Terpenoid backbone biosynthesis - Bifidobacterium angulatum
KEGG pathway bang00900
Organism: Bifidobacterium angulatum (Prokaryotes > Bacteria > Actinomycetota > Bifidobacterium)
Projected from a reference pathway through KEGG orthologs, so not all of it need apply to this organism.
Class: Metabolism > Metabolism of terpenoids and polyketides

Terpenoids, also known as isoprenoids, are a large class of natural products consisting of isoprene (C5) units. There are two biosynthetic pathways, the mevalonate pathway and the non-mevalonate pathway or the MEP/DOXP pathway, for the terpenoid building blocks: isopentenyl diphosphate (IPP) and dimethylallyl diphosphate (DMAPP). The action of prenyltransferases then generates higher-order building blocks: geranyl diphosphate (GPP), farsenyl diphosphate (FPP), and geranylgeranyl diphosphate (GGPP), which are the precursors of monoterpenoids (C10), sesquiterpenoids (C15), and diterpenoids (C20), respectively. Condensation of these building blocks gives rise to the precursors of sterols (C30) and carotenoids (C40). The MEP/DOXP pathway is absent in higher animals and fungi, but in green plants the MEP/DOXP and mevalonate pathways co-exist in separate cellular compartments. The MEP/DOXP pathway, operating in the plastids, is responsible for the formation of essential oil monoterpenes and linalyl acetate, some sesquiterpenes, diterpenes, and carotenoids and phytol. The mevalonate pathway, operating in the cytosol, gives rise to triterpenes, sterols, and most sesquiterpenes.

C5 isoprenoid biosynthesis, non-mevalonate pathway (module M00096, partly present):
(1) D-Glyceraldehyde 3-phosphate + Pyruvate <=> 1-Deoxy-D-xylulose 5-phosphate. Pyruvate + D-Glyceraldehyde 3-phosphate <=> 1-Deoxy-D-xylulose 5-phosphate + CO2 (R05636, EC 2.2.1.7). Catalysed by 1-deoxy-D-xylulose-5-phosphate synthase: BBAG_1170, BBAG_0898.
(2) 1-Deoxy-D-xylulose 5-phosphate => 2-C-Methyl-D-erythritol 4-phosphate. 2-C-Methyl-D-erythritol 4-phosphate + NADP+ <=> 1-Deoxy-D-xylulose 5-phosphate + NADPH + H+ (R05688, EC 1.1.1.267). Catalysed by 1-deoxy-D-xylulose-5-phosphate reductoisomerase: BBAG_0399.
(3) 2-C-Methyl-D-erythritol 4-phosphate => 4-(Cytidine 5'-diphospho)-2-C-methyl-D-erythritol. 2-C-Methyl-D-erythritol 4-phosphate + CTP <=> 4-(Cytidine 5'-diphospho)-2-C-methyl-D-erythritol + Diphosphate (R05633, EC 2.7.7.60). Catalysed by 2-C-methyl-D-erythritol 4-phosphate cytidylyltransferase: BBAG_0295.
(4) 4-(Cytidine 5'-diphospho)-2-C-methyl-D-erythritol => 2-Phospho-4-(cytidine 5'-diphospho)-2-C-methyl-D-erythritol. 4-(Cytidine 5'-diphospho)-2-C-methyl-D-erythritol + ATP <=> 2-Phospho-4-(cytidine 5'-diphospho)-2-C-methyl-D-erythritol + ADP (R05634, EC 2.7.1.148). Catalysed by 4-diphosphocytidyl-2-C-methyl-D-erythritol kinase: BBAG_1570.
(5) 2-Phospho-4-(cytidine 5'-diphospho)-2-C-methyl-D-erythritol => 2-C-Methyl-D-erythritol 2,4-cyclodiphosphate. 2-Phospho-4-(cytidine 5'-diphospho)-2-C-methyl-D-erythritol <=> 2-C-Methyl-D-erythritol 2,4-cyclodiphosphate + CMP (R05637, EC 4.6.1.12). Catalysed by 2-C-methyl-D-erythritol 2,4-cyclodiphosphate synthase: BBAG_1016.
(6) 2-C-Methyl-D-erythritol 2,4-cyclodiphosphate => 1-Hydroxy-2-methyl-2-butenyl 4-diphosphate. 2-C-Methyl-D-erythritol 2,4-cyclodiphosphate + 2 Reduced ferredoxin <=> 1-Hydroxy-2-methyl-2-butenyl 4-diphosphate + H2O + 2 Oxidized ferredoxin (R08689, EC 1.17.7.1). Catalysed by (E)-4-hydroxy-3-methylbut-2-enyl-diphosphate synthase: BBAG_0400. Alternatively: 1-Hydroxy-2-methyl-2-butenyl 4-diphosphate + H2O + Oxidized flavodoxin <=> 2-C-Methyl-D-erythritol 2,4-cyclodiphosphate + Reduced flavodoxin (R10859, EC 1.17.7.3). Catalysed by (E)-4-hydroxy-3-methylbut-2-enyl-diphosphate synthase: BBAG_0400.
(7) 1-Hydroxy-2-methyl-2-butenyl 4-diphosphate => Isopentenyl diphosphate. 1-Hydroxy-2-methyl-2-butenyl 4-diphosphate + 2 Reduced ferredoxin + 2 H+ <=> Isopentenyl diphosphate + 2 Oxidized ferredoxin + H2O (R05884, EC 1.17.7.4). Catalysed by 4-hydroxy-3-methylbut-2-en-1-yl diphosphate reductase: BBAG_0561.
(8) Isopentenyl diphosphate <=> Dimethylallyl diphosphate. Reaction R01123. No gene is listed for this step.

C10-C20 isoprenoid biosynthesis, bacteria (module M00364, partly present):
(1) Dimethylallyl diphosphate + Isopentenyl diphosphate => Geranyl diphosphate. Dimethylallyl diphosphate + Isopentenyl diphosphate <=> Diphosphate + Geranyl diphosphate (R01658, EC 2.5.1.1). Catalysed by geranylgeranyl diphosphate synthase, type I: BBAG_0628.
(2) Geranyl diphosphate + Isopentenyl diphosphate => trans,trans-Farnesyl diphosphate. Geranyl diphosphate + Isopentenyl diphosphate <=> Diphosphate + trans,trans-Farnesyl diphosphate (R02003, EC 2.5.1.10). Catalysed by geranylgeranyl diphosphate synthase, type I: BBAG_0628.
(3) trans,trans-Farnesyl diphosphate + Isopentenyl diphosphate => Geranylgeranyl diphosphate. trans,trans-Farnesyl diphosphate + Isopentenyl diphosphate <=> Diphosphate + Geranylgeranyl diphosphate (R02061, EC 2.5.1.29). Catalysed by geranylgeranyl diphosphate synthase, type I: BBAG_0628.

Further reactions:
- 1-Hydroxy-2-methyl-2-butenyl 4-diphosphate => Dimethylallyl diphosphate. Dimethylallyl diphosphate + 2 Oxidized ferredoxin + H2O <=> 1-Hydroxy-2-methyl-2-butenyl 4-diphosphate + 2 Reduced ferredoxin + 2 H+ (R08210, EC 1.17.7.4). Catalysed by 4-hydroxy-3-methylbut-2-en-1-yl diphosphate reductase: BBAG_0561.
- trans,trans-Farnesyl diphosphate => di-trans,poly-cis-Undecaprenyl diphosphate. trans,trans-Farnesyl diphosphate + 8 Isopentenyl diphosphate <=> di-trans,poly-cis-Undecaprenyl diphosphate + 8 Diphosphate (R06447, EC 2.5.1.31). Catalysed by undecaprenyl diphosphate synthase: BBAG_0403.

Compounds on the reference map, across all species:
Pyruvate; Acetyl-CoA; D-Glyceraldehyde 3-phosphate; Isopentenyl diphosphate; Dimethylallyl diphosphate; Acetoacetyl-CoA; Geranyl diphosphate; Geranylgeranyl diphosphate; (S)-3-Hydroxy-3-methylglutaryl-CoA; (R)-Mevalonate; trans,trans-Farnesyl diphosphate; (R)-5-Phosphomevalonate; (2E,6E)-Farnesol; (R)-5-Diphosphomevalonate; all-trans-Hexaprenyl diphosphate; cis-1,4-Polyisoprene; 2-trans,6-trans-Farnesal; all-trans-Nonaprenyl diphosphate; all-trans-Octaprenyl diphosphate; all-trans-Heptaprenyl diphosphate; Protein C-terminal S-farnesyl-L-cysteine; di-trans,poly-cis-Undecaprenyl diphosphate; Protein C-terminal S-farnesyl-L-cysteine methyl ester; Phytyl diphosphate; ditrans,polycis-Polyprenyl diphosphate; Polyprenol; 2-C-Methyl-D-erythritol 4-phosphate; 4-(Cytidine 5'-diphospho)-2-C-methyl-D-erythritol; 2-Phospho-4-(cytidine 5'-diphospho)-2-C-methyl-D-erythritol; 1-Deoxy-D-xylulose 5-phosphate; 2-C-Methyl-D-erythritol 2,4-cyclodiphosphate; 1-Hydroxy-2-methyl-2-butenyl 4-diphosphate; Isoprene; 2-cis,6-trans-Farnesyl diphosphate; all-trans-Decaprenyl diphosphate; trans,octacis-Decaprenyl diphosphate; Farnesylcysteine; 2-cis,6-cis-Farnesyl diphosphate; tritrans,heptacis-Undecaprenyl diphosphate; trans,polycis-Polyprenyl diphosphate; S-Farnesyl protein; trans,trans-Farnesyl phosphate; Isopentenyl phosphate; (R)-Mevalonate 3-phosphate; (R)-Mevalonate 3,5-bisphosphate; trans-Anhydromevalonate 5-phosphate

Related pathways:
- Glycolysis / Gluconeogenesis; Cysteine and methionine metabolism
